Unassigned in Mobiluncus curtisii ATCC 51333
Subsystem of AGORA2 Mobiluncus curtisii ATCC 51333, a genome-scale metabolic model of Mobiluncus curtisii ATCC 51333, version 2.01. It holds 3 reactions and 3 genes.
Reactions are grouped by the subsystem they have in other AGORA2 strains.

1. ATP:(R)-Glycerate 3-Phosphotransferase Ec:2.7.1.31 (r0339)
   ATP + D-glycerate -> 3-Phospho-D-glycerate + ADP + H+  (cytoplasm)
   Genes: WP_004009558.1 or HMPREF0388_RS05585
   MetaNetX MNXR2756

2. Isocitrate:NADP+ Oxidoreductase (Decarboxylating) Ec:1.1.1.42 (r0422)
   Isocitrate + NADP+ <-> oxalatosuccinate(3-) + H+ + NADPH  (cytoplasm)
   Genes: HMPREF0388_RS07095
   KEGG R01899; MetaNetX MNXR105340

3. Oxalosuccinate:NADP+ Oxidoreductase (Decarboxylating) Ec:1.1.1.42 (r0082)
   oxalatosuccinate(3-) + H+ -> 2-Oxoglutarate + CO2  (cytoplasm)
   Genes: HMPREF0388_RS07095
   KEGG R00268; MetaNetX MNXR105305